Malonyl-CoA biosynthesis in Pediococcus argentinicus

Class: Lipid metabolism. Proteins placed by automatic annotation (unreviewed entries).

Sub-pathway: malonyl-CoA from acetyl-CoA
Step 1 of 1: biotin carboxylase (EC 6.3.4.14). Genes: IV88_GL001743 (A0A0R2NI71)
  N(6)-biotinyl-L-lysyl-[protein] + hydrogencarbonate + ATP = N(6)-carboxybiotinyl-L-lysyl-[protein] + ADP + phosphate + H(+) [RHEA:13501]
Step 1 of 1: acetyl-CoA carboxytransferase (EC 2.1.3.15). Genes: IV88_GL001745 (A0A0R2NI75), IV88_GL001567 (A0A0R2NKD6), accD (IV88_GL001568, A0A0R2NP54)
  N(6)-carboxybiotinyl-L-lysyl-[protein] + acetyl-CoA = N(6)-biotinyl-L-lysyl-[protein] + malonyl-CoA [RHEA:54728]
